Ubiquinone biosynthesis in Micavibrio aeruginosavorus ARL-13

Class: Cofactor biosynthesis. Proteins placed by automatic annotation (unreviewed entries).

Member: demethylmenaquinone methyltransferase (EC 2.1.1.163). Genes: menG (MICA_916, G2KSG4)
  a 2-demethylmenaquinol + S-adenosyl-L-methionine = a menaquinol + S-adenosyl-L-homocysteine + H(+) [RHEA:42640]
Other members. Genes: ubiG (MICA_1436, G2KM58), MICA_2417 (G2KMM6), ubiA (MICA_262, G2KQ66), MICA_1657 (G2KQP2)
